# Aminobenzoate degradation - Shewanella bicestrii
KEGG pathway sbj00627
Organism: Shewanella bicestrii (Prokaryotes > Bacteria > other Gammaproteobacteria > Shewanella)
Derived from the reference map by orthology, which does not show that the pathway is active here.
Class: Metabolism > Xenobiotics biodegradation and metabolism

Reactions:
Benzoyl phosphate => Benzoate. Benzoyl phosphate + H2O <=> Benzoate + Orthophosphate (R01421, EC 3.6.1.7). Catalysed by acylphosphatase: CF168_09355.
Phenol => 4-Hydroxybenzoate. 4-Hydroxybenzoate <=> Phenol + CO2 (R01238, EC 4.1.1.61). Catalysed by flavin prenyltransferase: CF168_16805.
Benzamide => Benzoate. Benzamide + H2O <=> Benzoate + Ammonia (R05590, EC 3.5.1.4). Catalysed by amidase: CF168_03480.
